Protein lipoylation via exogenous pathway in Microbacter margulisiae

Class: Protein modification. Proteins placed by automatic annotation (unreviewed entries).

Other members. Genes: FHX64_001112 (A0A7W5H1T7)
